EMBL GEMs Nocardia jejuensis NBRC 103114: Glycolysis / Gluconeogenesis
Organism: Nocardia jejuensis NBRC 103114
21 reactions and 38 genes.
The model file names no subsystems; reactions are grouped by the subsystem or pathway that their identifiers have in BiGG, VMH, KEGG or MetaCyc, so a group may be only a fragment of its pathway.

1. Alcohol dehydrogenase (ethanol, NADP), EC 1.1.1.1, 1.1.1.184, 1.1.1.2
   Ethanol + NADP+ <=> Acetaldehyde + H+ + NADPH  (cytosol)
   Genes: WP_067694701.1 or WP_067700755.1

2. Enolase, EC 4.2.1.11
   D-Glycerate 2-phosphate <=> H2O + Phosphoenolpyruvate  (cytosol)
   Genes: WP_067697845.1

3. Pyruvate kinase, EC 2.7.1.40
   ADP + H+ + Phosphoenolpyruvate => ATP + Pyruvate  (cytosol)
   Genes: WP_084478628.1

4. L-lactate dehydrogenase, EC 1.1.1.27
   L-Lactate + NAD+ <=> H+ + NADH + Pyruvate  (cytosol)
   Genes: WP_067693767.1

5. Pyruvate dehydrogenase, EC 2.3.1.12
   CoA + NAD+ + Pyruvate => Acetyl-CoA + CO2 + NADH  (cytosol)
   Genes: WP_067696851.1 and WP_067696978.1 and WP_067700629.1

6. Phosphoenolpyruvate synthase, EC 2.7.9.2
   ATP + H2O + Pyruvate => AMP + 2 H+ + Phosphoenolpyruvate + Phosphate  (cytosol)
   Genes: WP_067693296.1 or WP_067699397.1 or WP_084478060.1 or WP_084478902.1

7. Fructose-bisphosphate aldolase, EC 4.1.2.13
   D-Fructose 1,6-bisphosphate <=> Dihydroxyacetone phosphate + Glyceraldehyde 3-phosphate  (cytosol)
   Genes: WP_067700702.1 or WP_067703403.1

8. Triose-phosphate isomerase, EC 5.3.1.1
   Dihydroxyacetone phosphate <=> Glyceraldehyde 3-phosphate  (cytosol)
   Genes: WP_067691703.1

9. Glyceraldehyde-3-phosphate dehydrogenase, EC 1.2.1.59
   Glyceraldehyde 3-phosphate + NAD+ + Phosphate <=> 3-Phospho-D-glyceroyl phosphate + H+ + NADH  (cytosol)
   Genes: WP_067691707.1 or WP_067697166.1

10. Phosphoglycerate kinase, EC 2.7.2.3
   3-Phospho-D-glycerate + ATP <=> 3-Phospho-D-glyceroyl phosphate + ADP  (cytosol)
   Genes: WP_067691705.1

11. Fructose-bisphosphatase, EC 3.1.3.11
   D-Fructose 1,6-bisphosphate + H2O => D-Fructose 6-phosphate + Phosphate  (cytosol)
   Genes: WP_067685918.1 or WP_067687884.1 or WP_067703339.1

12. Glucose-6-phosphate isomerase, EC 5.3.1.9
   D-Glucose 6-phosphate <=> D-Fructose 6-phosphate  (cytosol)
   Genes: WP_067703624.1

13. Glycine-cleavage complex, EC 1.8.1.4
   NAD+ + Dihydrolipolprotein => H+ + NADH + Lipoylprotein  (cytosol)
   Genes: WP_067687700.1 and WP_067698363.1

14. Hexokinase (D-glucose:ATP), EC 2.7.1.2
   ATP + D-Glucose => ADP + D-Glucose 6-phosphate + H+  (cytosol)
   Genes: WP_067699201.1 or WP_067700699.1 or WP_067700955.1

15. PEPCK re, EC 4.1.1.32
   GTP + Oxaloacetate => CO2 + GDP + Phosphoenolpyruvate  (cytosol)
   Genes: WP_067694893.1

16. Phosphoglycerate mutase, EC 5.4.2.12
   D-Glycerate 2-phosphate <=> 3-Phospho-D-glycerate  (cytosol)
   Genes: WP_067692654.1 or WP_067695279.1 or WP_067700836.1 or WP_084478587.1

17. 1,4-alpha-glucan branching enzyme (glycogen -> bglycogen), EC 2.4.1.18
   Glycogen => Branching glycogen  (cytosol)
   Genes: WP_084479067.1

18. Glycogen debranching enzyme (bglycogen -> glycogen), EC 2.4.1.18
   Branching glycogen => Glycogen  (cytosol)
   Genes: WP_067697312.1

19. Glycogen phosphorylase
   Glycogen + Phosphate => D-Glucose 1-phosphate  (cytosol)
   Genes: WP_067701836.1 or WP_084479067.1

20. Glucose-1-phosphate adenylyltransferase, EC 2.7.7.27
   ATP + D-Glucose 1-phosphate + H+ => ADPglucose + Diphosphate  (cytosol)
   Genes: WP_067688227.1 or WP_067699128.1

21. Glycogen synthase (ADPGlc), EC 2.4.1.21
   ADPglucose => ADP + Glycogen + H+  (cytosol)
   Genes: WP_067699210.1

Genes: WP_067694701.1, WP_067700755.1, WP_067697845.1, WP_067700702.1, WP_067703403.1, WP_067685918.1, WP_067687884.1, WP_067703339.1, WP_067691707.1, WP_067697166.1, WP_067687700.1, WP_067698363.1, WP_084479067.1, WP_067701836.1, WP_067699210.1, WP_067697312.1, WP_067688227.1, WP_067699128.1, WP_067699201.1, WP_067700699.1, WP_067700955.1, WP_067693767.1, WP_067696851.1, WP_067696978.1, WP_067700629.1, WP_067694893.1, WP_067703624.1, WP_067691705.1, WP_067692654.1, WP_067695279.1, WP_067700836.1, WP_084478587.1, WP_067693296.1, WP_067699397.1, WP_084478060.1, WP_084478902.1, WP_084478628.1, WP_067691703.1